Glutathione metabolism in Staphylococcus pasteuri BAB3
Subsystem of AGORA2 Staphylococcus pasteuri BAB3, a genome-scale metabolic model of Staphylococcus pasteuri BAB3, version 2.01. It holds 4 reactions and 4 genes.

1. (5-Glutamyl)-peptide:amino-acid 5-glutamyltransferase, EC 2.3.2.2
   L-3-Cyanoalanine + L-glutamate + H+ ⇌ gamma-Glutamyl-beta-cyanoalanine + H2O  (cytosol)
   Genes: Staphylococcus_pasteuri_BAB3__.RAST.CDS.2117

2. (5-Glutamyl)-peptide:amino-acid 5-glutamyltransferase, EC 2.3.2.2
   L-3-Cyanoalanine + L-glutamate + 2 H+ → gamma-Glutamyl-3-aminopropiononitrile + CO2 + H2O  (cytosol)
   Genes: Staphylococcus_pasteuri_BAB3__.RAST.CDS.2117

3. Alanyl Aminopeptidase (Cys-Gly), EC 3.4.11.1, 3.4.11.2, 3.4.11.23, 3.4.13.-, 3.4.13.18
   L-cysteinylglycine + H2O → L-cysteine + Glycine  (cytosol)
   Genes: Staphylococcus_pasteuri_BAB3__.RAST.CDS.2422 or Staphylococcus_pasteuri_BAB3__.RAST.CDS.564 or Staphylococcus_pasteuri_BAB3__.RAST.CDS.1120

4. Gamma-glutamyltransferase, EC 2.3.2.2
   L-cysteinylglycine + L-glutamate → Reduced glutathione + H2O  (cytosol)
   Genes: Staphylococcus_pasteuri_BAB3__.RAST.CDS.2117

Genes: Staphylococcus_pasteuri_BAB3__.RAST.CDS.2117, Staphylococcus_pasteuri_BAB3__.RAST.CDS.2422, Staphylococcus_pasteuri_BAB3__.RAST.CDS.564, Staphylococcus_pasteuri_BAB3__.RAST.CDS.1120